Organism: Candidatus Sulfurimonas marisnigri. Proteins placed by automatic annotation (unreviewed entries).

Sub-pathway: IMP from 5-formamido-1-(5-phospho-D-ribosyl)imidazole-4-carboxamide
Step 1 of 1: IMP cyclohydrolase (EC 3.5.4.10); phosphoribosylaminoimidazolecarboxamide formyltransferase (EC 2.1.2.3). Genes: purH (HUE87_02830, A0A7S7RRJ6)
  IMP + H2O = 5-formamido-1-(5-phospho-D-ribosyl)imidazole-4-carboxamide [RHEA:18445]
  (6R)-10-formyltetrahydrofolate + 5-amino-1-(5-phospho-beta-D-ribosyl)imidazole-4-carboxamide = 5-formamido-1-(5-phospho-D-ribosyl)imidazole-4-carboxamide + (6S)-5,6,7,8-tetrahydrofolate [RHEA:22192]

Sub-pathway: N(1)-(5-phospho-D-ribosyl)glycinamide from 5-phospho-alpha-D-ribose 1-diphosphate
Step 1 of 2: amidophosphoribosyltransferase (EC 2.4.2.14). Genes: purF (HUE87_11085, A0A7S7LZQ9)
  5-phospho-beta-D-ribosylamine + L-glutamate + diphosphate = 5-phospho-alpha-D-ribose 1-diphosphate + L-glutamine + H2O [RHEA:14905]
Step 2 of 2: phosphoribosylamine--glycine ligase (EC 6.3.4.13). Genes: purD (HUE87_01925, A0A7S7M0V7)
  5-phospho-beta-D-ribosylamine + glycine + ATP = N(1)-(5-phospho-beta-D-ribosyl)glycinamide + ADP + phosphate + H(+) [RHEA:17453]

Sub-pathway: N(2)-formyl-N(1)-(5-phospho-D-ribosyl)glycinamide from N(1)-(5-phospho-D-ribosyl)glycinamide (10-formyl THF route)
Step 1 of 1: phosphoribosylglycinamide formyltransferase 1 (EC 2.1.2.2). Genes: purN (HUE87_11875, A0A7S7M0A6)
  N(1)-(5-phospho-beta-D-ribosyl)glycinamide + (6R)-10-formyltetrahydrofolate = N(2)-formyl-N(1)-(5-phospho-beta-D-ribosyl)glycinamide + (6S)-5,6,7,8-tetrahydrofolate + H(+) [RHEA:15053]

Sub-pathway: N(2)-formyl-N(1)-(5-phospho-D-ribosyl)glycinamide from N(1)-(5-phospho-D-ribosyl)glycinamide (formate route)
Step 1 of 1: phosphoribosylglycinamide formyltransferase 2 (EC 6.3.1.21). Genes: purT (HUE87_00195, A0A7S7M0B8)
  N(1)-(5-phospho-beta-D-ribosyl)glycinamide + formate + ATP = N(2)-formyl-N(1)-(5-phospho-beta-D-ribosyl)glycinamide + ADP + phosphate + H(+) [RHEA:24829]

Sub-pathway: 5-amino-1-(5-phospho-D-ribosyl)imidazole from N(2)-formyl-N(1)-(5-phospho-D-ribosyl)glycinamide
Step 1 of 2: phosphoribosylformylglycinamidine synthase (EC 6.3.5.3). Genes: purL (HUE87_09890, A0A7S7LZL5), purS (HUE87_02290, A0A7S7RQV6)
  N(2)-formyl-N(1)-(5-phospho-beta-D-ribosyl)glycinamide + L-glutamine + ATP + H2O = 2-formamido-N(1)-(5-O-phospho-beta-D-ribosyl)acetamidine + L-glutamate + ADP + phosphate + H(+) [RHEA:17129]
Step 1 of 2: phosphoribosylformylglycinamidine synthase (EC 6.3.5.3); glutaminase (EC 3.5.1.2). Genes: purQ (HUE87_02285, A0A7S7M152)
  N(2)-formyl-N(1)-(5-phospho-beta-D-ribosyl)glycinamide + L-glutamine + ATP + H2O = 2-formamido-N(1)-(5-O-phospho-beta-D-ribosyl)acetamidine + L-glutamate + ADP + phosphate + H(+) [RHEA:17129]
  L-glutamine + H2O = L-glutamate + NH4(+) [RHEA:15889]
Step 2 of 2: phosphoribosylformylglycinamidine cyclo-ligase (EC 6.3.3.1). Genes: purM (HUE87_12270, A0A7S7M1Q3)
  2-formamido-N(1)-(5-O-phospho-beta-D-ribosyl)acetamidine + ATP = 5-amino-1-(5-phospho-beta-D-ribosyl)imidazole + ADP + phosphate + H(+) [RHEA:23032]

Sub-pathway: 5-amino-1-(5-phospho-D-ribosyl)imidazole-4-carboxylate from 5-amino-1-(5-phospho-D-ribosyl)imidazole (N5-CAIR route)
Step 2 of 2: 5-(carboxyamino)imidazole ribonucleotide mutase (EC 5.4.99.18). Genes: purE (HUE87_11045, A0A7S7LZM9), purE (HUE87_00750, A0A7S7M0E5)
  5-carboxyamino-1-(5-phospho-D-ribosyl)imidazole + H(+) = 5-amino-1-(5-phospho-D-ribosyl)imidazole-4-carboxylate [RHEA:13193]

Sub-pathway: 5-amino-1-(5-phospho-D-ribosyl)imidazole-4-carboxamide from 5-amino-1-(5-phospho-D-ribosyl)imidazole-4-carboxylate
Step 1 of 2: phosphoribosylaminoimidazolesuccinocarboxamide synthase (EC 6.3.2.6). Genes: purC (HUE87_02295, A0A7S7RQ55)
  5-amino-1-(5-phospho-D-ribosyl)imidazole-4-carboxylate + L-aspartate + ATP = (2S)-2-[5-amino-1-(5-phospho-beta-D-ribosyl)imidazole-4-carboxamido]succinate + ADP + phosphate + 2 H(+) [RHEA:22628]
Step 2 of 2: adenylosuccinate lyase (EC 4.3.2.2). Genes: HUE87_12515 (A0A7S7RQN4)
  N(6)-(1,2-dicarboxyethyl)-AMP = fumarate + AMP [RHEA:16853]
  (2S)-2-[5-amino-1-(5-phospho-beta-D-ribosyl)imidazole-4-carboxamido]succinate = 5-amino-1-(5-phospho-beta-D-ribosyl)imidazole-4-carboxamide + fumarate [RHEA:23920]

Sub-pathway: formate from 10-formyl-5,6,7,8-tetrahydrofolate
Step 1 of 1: formyltetrahydrofolate deformylase (EC 3.5.1.10). Genes: purU (HUE87_06330, A0A7S7LY60)
  (6R)-10-formyltetrahydrofolate + H2O = (6S)-5,6,7,8-tetrahydrofolate + formate + H(+) [RHEA:19833]

Pathway: IMP biosynthesis via de novo pathway (purine metabolism) in Candidatus Sulfurimonas marisnigri.
